Fatty Acid Degradation in Prevotella corporis DSM 18810 JCM 8529
Subsystem of EMBL GEMs Prevotella corporis DSM 18810 JCM 8529, a genome-scale metabolic model of Prevotella corporis DSM 18810 JCM 8529. It holds 3 reactions and 2 genes.
The model file names no subsystems; reactions are grouped by the subsystem or pathway that their identifiers have in BiGG, VMH, KEGG or MetaCyc, so a group may be only a fragment of its pathway.

1. Acyl-CoA dehydrogenase (butanoyl-CoA) (ACOAD1), EC 1.3.99.2
   Crotonoyl-CoA + H+ + NADH => Butanoyl-CoA + NAD+  (cytosol)
   Genes: H515_RS0100610

2. Acyl-CoA dehydrogenase (hexanoyl-CoA) (ACOAD2), EC 1.3.1.44
   H+ + Trans-Hex-2-enoyl-CoA + NADH => Hexanoyl-CoA (n-C6:0CoA) + NAD+  (cytosol)
   Genes: H515_RS0100610

3. Fatty acid  CoA ligase  tetradecanoate (FACOAL140)
   ATP + CoA + Tetradecanoate (n-C14:0) => AMP + Diphosphate + Tetradecanoyl-CoA (n-C14:0CoA)  (cytosol)
   Genes: H515_RS0106255